Breast cancer - Physeter macrocephalus (sperm whale)
KEGG pathway pcad05224
Organism: Physeter macrocephalus (sperm whale) (Eukaryotes > Animals > Mammals > Artiodactyla)
Genes are placed on KEGG's reference pathway by orthology. The organism may not use every step.
Class: Human Diseases > Cancer: specific types

Interactions and regulation (reference wiring, genes placed by orthology):
  Key: -> activation, -| inhibition, => induced expression, =| repressed expression, --- binding, -+- dissociation, ..> indirect effect, -/- lost interaction, ... state change.
  Estradiol-17beta --- the complex of NCOA1/NCOA3 + FOS/JUN/SP1 + ESR1/ESR2
  ESR1/ESR2 => CCND1; MYC
  Estradiol-17beta --- ESR1/ESR2
  Progesterone --- PGR
  Estradiol-17beta --- the complex of NCOA1/NCOA3 + ESR1/ESR2
  Progesterone --- the complex of PGR + NCOA1/NCOA3
  FGF1 group (FGF1, FGF2, FGF3, FGF8, FGF10, FGF6, FGF5, FGF16, FGF9, FGF17, FGF20, FGF18, FGF7, FGF4, FGF19, FGF21, FGF23) -> FGFR1
  FGFR1 -> SHC1 group (SHC1, SHC2, SHC3, SHC4); PIK3CB group (PIK3CB, PIK3CD, PIK3CA, PIK3R3, PIK3R1, PIK3R2)
  SHC1 group -> 114483947 [GRB2]
  114483947 [GRB2] -> SOS2/SOS1/102981677 [SOS]
  SOS2/SOS1/102981677 [SOS] -> HRAS group (HRAS, KRAS, NRAS, 102992439 [NRAS])
  HRAS group -> ARAF/BRAF/RAF1
  ARAF/BRAF/RAF1 -> MAP2K1/MAP2K2 (phosphorylation)
  MAP2K1/MAP2K2 -> MAPK1/MAPK3 (phosphorylation)
  PIK3CB group -> Phosphatidylinositol-3,4,5-trisphosphate
  Phosphatidylinositol-3,4,5-trisphosphate -> AKT3/AKT1/102990087 [AKT]
  AKT3/AKT1/102990087 [AKT] -> MTOR (indirect effect)
  MTOR -> RPS6KB2/RPS6KB1
  ERBB2 -> SHC1 group; PIK3CB group
  PTEN -| Phosphatidylinositol-3,4,5-trisphosphate (dephosphorylation)
  PGR => WNT1/WNT4; TNFSF11
  IGF1 -> IGF1R
  IGF1R -> SHC1 group; PIK3CB group
  EGF -> EGFR
  EGFR -> SHC1 group; PIK3CB group
  TP53 -/- CDKN1A; GADD45A/GADD45G/GADD45B; BAK1; DDB2; POLK
  the complex of CDK4/CDK6 + CCND1 phosphorylates RB1
  RB1 -+- E2F1/E2F3/102996979 [transcription factor E2F2]
  JAG1/JAG2 -> NOTCH1 group (NOTCH1, NOTCH2, NOTCH3, NOTCH4)
  NOTCH1 group => ERBB2; HES1/HES5; HEY2/HEYL/HEY1; FLT4
  HES1/HES5 => CCND1; CDKN1A; MYC; NFKB2; ERBB2
  HEY2/HEYL/HEY1 => CCND1; CDKN1A; MYC; NFKB2; ERBB2
  KIT -> SHC1 group; PIK3CB group
  DLL1/DLL4/DLL3 -> NOTCH1 group
  WNT2 group (WNT2, WNT2B, WNT3A, WNT3, WNT4, WNT5A, WNT6, WNT7B, WNT7A, WNT8B, WNT8A, WNT9B, WNT9A, WNT10B, WNT10A, WNT11, WNT16, WNT1) -> the complex of LRP5/LRP6 + FZD7 group (FZD7, FZD1, FZD2, FZD3, FZD4, FZD5, FZD8, FZD6, FZD9, FZD10)
  FZD7 group -> DVL3/DVL2/DVL1
  DVL3/DVL2/DVL1 -| GSK3B
  GSK3B -| CTNNB1 (phosphorylation)
  GSK3B --- AXIN1/102990422 [AXIN2]
  AXIN1/102990422 [AXIN2] --- APC/APC2
  CTNNB1 --- CSNK1A1
  CTNNB1 -> TCF7 group (TCF7, TCF7L1, TCF7L2, LEF1)
  TCF7 group => MYC; CCND1
  FRAT1/FRAT2 --- DVL3/DVL2/DVL1

Genes:
  WNT2 (102984033): protein Wnt-2 [K00182]
  WNT2B (102988919): protein Wnt-2b [K00182]
  WNT3A (102986761): protein Wnt-3a [K00312]
  WNT3 (102993662): proto-oncogene Wnt-3 isoform X2 [K00312]
  WNT4 (102975662): protein Wnt-4 isoform X2 [K00408]
  WNT5A (102984556): protein Wnt-5a isoform X1 [K00444]
  WNT6 (102993713): protein Wnt-6 [K00445]
  WNT7B (102985991): protein Wnt-7b [K00572]
  WNT7A (114484267): protein Wnt-7a [K00572]
  WNT8B (102975016): protein Wnt-8b [K00714]
  WNT8A (102982375): protein Wnt-8a [K00714]
  PIK3CB (102977108): phosphatidylinositol 4,5-bisphosphate 3-kinase catalytic subunit beta isoform [K00922; EC 2.7.1.153]
  PIK3CD (102978952): phosphatidylinositol 4,5-bisphosphate 3-kinase catalytic subunit delta isoform [K00922; EC 2.7.1.153]
  PIK3CA (102986098): phosphatidylinositol 4,5-bisphosphate 3-kinase catalytic subunit alpha isoform [K00922; EC 2.7.1.153]
  WNT9B (102973614): protein Wnt-9b [K01064]
  WNT9A (102990829): protein Wnt-9a [K01064]
  PTEN (102984551): phosphatidylinositol 3,4,5-trisphosphate 3-phosphatase and dual-specificity protein phosphatase PTEN isoform X2 [K01110; EC 3.1.3.16, 3.1.3.48, 3.1.3.67]
  WNT10B (102983815): protein Wnt-10b [K01357]
  WNT10A (102992887): protein Wnt-10a [K01357]
  WNT11 (102987189): protein Wnt-11 isoform X1 [K01384]
  WNT16 (102994549): protein Wnt-16 [K01558]
  APC (102973647): adenomatous polyposis coli protein isoform X1 [K02085]
  APC2 (102990003): adenomatous polyposis coli protein 2 [K02085]
  CDK4 (102985179): cyclin-dependent kinase 4 isoform X1 [K02089; EC 2.7.11.22]
  CDK6 (102992532): cyclin-dependent kinase 6 isoform X1 [K02091; EC 2.7.11.22]
  CTNNB1 (102987227): catenin beta-1 [K02105]
  AXIN1 (102986270): axin-1 isoform X1 [K02157]
  FZD2 (129391354): frizzled-2 [K02235]
  FZD3 (102991087): frizzled-3 isoform X2 [K02329]
  DVL3 (102974146): segment polarity protein dishevelled homolog DVL-3 [K02353]
  DVL2 (102980874): segment polarity protein dishevelled homolog DVL-2 isoform X4 [K02353]
  DVL1 (102989999): segment polarity protein dishevelled homolog DVL-1 isoform X3 [K02353]
  FZD4 (102995896): frizzled-4 isoform X1 [K02354]
  FZD5 (102986749): frizzled-5 [K02375]
  FZD8 (112066481): frizzled-8 [K02375]
  FZD6 (102990598): frizzled-6 isoform X5 [K02376]
  FZD7 (102989968): frizzled-7 [K02432]
  FZD1 (112066002): frizzled-1 [K02432]
  NOTCH1 (102982122): neurogenic locus notch homolog protein 1 [K02599]
  TCF7 (102992878): transcription factor 7 isoform X7 [K02620]
  PIK3R3 (102975555): phosphatidylinositol 3-kinase regulatory subunit gamma [K02649]
  PIK3R1 (102991192): phosphatidylinositol 3-kinase regulatory subunit alpha isoform X2 [K02649]
  PIK3R2 (102991779): phosphatidylinositol 3-kinase regulatory subunit beta [K02649]
  HRAS (102994715): GTPase HRas isoform X2 [K02833]
  FZD9 (102985281): frizzled-9 [K02842]
  FZD10 (102995752): frizzled-10 [K02842]
  LRP5 (102979210): low-density lipoprotein receptor-related protein 5 [K03068]
  LRP6 (102994071): low-density lipoprotein receptor-related protein 6 isoform X1 [K03068]
  FRAT1 (102982313): proto-oncogene FRAT1 [K03069]
  GSK3B (102978702): glycogen synthase kinase-3 beta isoform X1 [K03083; EC 2.7.11.26]
  FRAT2 (102985227): GSK-3-binding protein FRAT2 [K03096]
  SOS2 (102978925): LOW QUALITY PROTEIN: son of sevenless homolog 2 [K03099]
  102981677: son of sevenless [K03099]
  SOS1 (102991639): son of sevenless homolog 1 isoform X1 [K03099]
  WNT1 (102983530): proto-oncogene Wnt-1 [K03209]
  POLK (102976634): DNA polymerase kappa isoform X1 [K03511; EC 2.7.7.7]
  EGF (102977431): pro-epidermal growth factor isoform X1 [K04357]
  FGF3 (102974068): fibroblast growth factor 3 [K04358]
  FGF8 (102974802): fibroblast growth factor 8 isoform X1 [K04358]
  FGF10 (102976992): fibroblast growth factor 10 [K04358]
  FGF6 (102981134): fibroblast growth factor 6 [K04358]
  FGF5 (102982984): fibroblast growth factor 5 [K04358]
  FGF16 (102985937): fibroblast growth factor 16 [K04358]
  FGF9 (102990012): fibroblast growth factor 9 [K04358]
  FGF17 (102992556): fibroblast growth factor 17 isoform X1 [K04358]
  FGF20 (102992726): fibroblast growth factor 20 [K04358]
  FGF18 (102993417): fibroblast growth factor 18 [K04358]
  FGF7 (102994154): fibroblast growth factor 7 [K04358]
  FGF4 (112067418): fibroblast growth factor 4 [K04358]
  EGFR (102975467): epidermal growth factor receptor isoform X1 [K04361; EC 2.7.10.1]
  FGFR1 (102989551): fibroblast growth factor receptor 1 isoform X1 [K04362; EC 2.7.10.1]
  114483947: growth factor receptor-bound protein 2 [K04364]
  BRAF (102986916): serine/threonine-protein kinase B-raf isoform X3 [K04365; EC 2.7.11.1]
  RAF1 (102987866): RAF proto-oncogene serine/threonine-protein kinase isoform X2 [K04366; EC 2.7.11.1]
  MAP2K1 (102992191): dual specificity mitogen-activated protein kinase kinase 1 [K04368; EC 2.7.12.2]
  MAP2K2 (102994150): dual specificity mitogen-activated protein kinase kinase 2 [K04369; EC 2.7.12.2]
  MAPK1 (102984305): mitogen-activated protein kinase 1 [K04371; EC 2.7.11.24]
  MAPK3 (102989074): mitogen-activated protein kinase 3 [K04371; EC 2.7.11.24]
  MYC (102988128): myc proto-oncogene protein [K04377]
  FOS (102982453): protein c-Fos [K04379]
  102990422: axin-2 [K04385]
  GADD45A (102974987): growth arrest and DNA damage-inducible protein GADD45 alpha [K04402]
  GADD45G (102986518): growth arrest and DNA damage-inducible protein GADD45 gamma [K04402]
  GADD45B (102993403): growth arrest and DNA damage-inducible protein GADD45 beta [K04402]
  JUN (102975458): transcription factor Jun [K04448]
  TP53 (102985658): cellular tumor antigen p53 [K04451]
  AKT3 (102976971): RAC-gamma serine/threonine-protein kinase isoform X3 [K04456; EC 2.7.11.1]
  AKT1 (102981524): RAC-alpha serine/threonine-protein kinase isoform X1 [K04456; EC 2.7.11.1]
  102990087: RAC-beta serine/threonine-protein kinase [K04456; EC 2.7.11.1]
  NFKB2 (102983621): nuclear factor NF-kappa-B p100 subunit isoform X2 [K04469]
  TCF7L1 (102974053): transcription factor 7-like 1 [K04490]
  TCF7L2 (102987858): transcription factor 7-like 2 isoform X1 [K04491]
  LEF1 (102996605): lymphoid enhancer-binding factor 1 isoform X1 [K04492]
  CCND1 (102996914): G1/S-specific cyclin-D1 [K04503]
  SP1 (102973166): transcription factor Sp1 isoform X1 [K04684]
  RPS6KB2 (102976885): ribosomal protein S6 kinase beta-2 isoform X1 [K04688; EC 2.7.11.1]
  RPS6KB1 (102990399): ribosomal protein S6 kinase beta-1 isoform X1 [K04688; EC 2.7.11.1]
  ERBB2 (102990192): receptor tyrosine-protein kinase erbB-2 isoform X1 [K05083; EC 2.7.10.1]
  IGF1R (102977826): insulin-like growth factor 1 receptor isoform X3 [K05087; EC 2.7.10.1]
  KIT (102985479): mast/stem cell growth factor receptor Kit isoform X1 [K05091; EC 2.7.10.1]
  FLT4 (102988868): vascular endothelial growth factor receptor 3 isoform X1 [K05097; EC 2.7.10.1]
  IGF1 (102990550): insulin-like growth factor I isoform X1 [K05459]
  TNFSF11 (102978976): tumor necrosis factor ligand superfamily member 11 [K05473]
  DLL1 (102978082): delta-like protein 1 isoform X1 [K06051]
  DLL4 (102993790): delta-like protein 4 [K06051]
  DLL3 (102994639): delta-like protein 3 [K06051]
  JAG1 (102974158): protein jagged-1 isoform X1 [K06052]
  HES1 (102975703): transcription factor HES-1 [K06054]
  HES5 (112065284): transcription factor HES-5 [K06055]
  SHC1 (102991486): SHC-transforming protein 1 isoform X1 [K06279]
  RB1 (102995201): retinoblastoma-associated protein [K06618]
  E2F3 (102976146): transcription factor E2F3 isoform X1 [K06620]
  CDKN1A (102995437): cyclin-dependent kinase inhibitor 1 [K06625]
  MTOR (102991493): serine/threonine-protein kinase mTOR isoform X2 [K07203; EC 2.7.11.1]
  KRAS (102977125): GTPase KRas isoform X1 [K07827]
  NRAS (102982641): LOW QUALITY PROTEIN: GTPase NRas [K07828]
  102992439: LOW QUALITY PROTEIN: GTPase NRas-like [K07828]
  ESR1 (102978428): estrogen receptor isoform X1 [K08550]
  ESR2 (102996150): estrogen receptor beta [K08551]
  PGR (102987147): progesterone receptor [K08556]
  BRCA2 (102995983): LOW QUALITY PROTEIN: breast cancer type 2 susceptibility protein [K08775]
  ARAF (102974274): serine/threonine-protein kinase A-Raf isoform X1 [K08845; EC 2.7.11.1]
  CSNK1A1 (102975658): casein kinase I isoform X1 [K08957; EC 2.7.11.1]
  HEY2 (102979695): hairy/enhancer-of-split related with YRPW motif protein 2 isoform X1 [K09091]
  HEYL (102980417): hairy/enhancer-of-split related with YRPW motif-like protein isoform X1 [K09091]
  HEY1 (102996380): hairy/enhancer-of-split related with YRPW motif protein 1 isoform X2 [K09091]
  NCOA1 (102994447): nuclear receptor coactivator 1 [K09101; EC 2.3.1.48]
  102996979: transcription factor E2F2 [K09389]
  DDB2 (102974256): DNA damage-binding protein 2 isoform X1 [K10140]
  BRCA1 (102986597): breast cancer type 1 susceptibility protein [K10605; EC 2.3.2.27]
  NCOA3 (102985044): nuclear receptor coactivator 3 isoform X1 [K11256; EC 2.3.1.48]
  BAK1 (102991092): bcl-2 homologous antagonist/killer [K14021]
  SHC2 (102974315): SHC-transforming protein 2 [K17447]
  SHC3 (102977456): SHC-transforming protein 3 [K17448]
  SHC4 (102988652): SHC-transforming protein 4 isoform X2 [K17449]
  E2F1 (102993481): transcription factor E2F1 [K17454]
  FGF1 (102979009): fibroblast growth factor 1 isoform X2 [K18496]
  FGF2 (102989017): fibroblast growth factor 2 [K18497]
  NOTCH2 (102990689): neurogenic locus notch homolog protein 2 [K20994]
  NOTCH3 (102974641): neurogenic locus notch homolog protein 3 isoform X2 [K20995]
  NOTCH4 (102974807): neurogenic locus notch homolog protein 4 isoform X1 [K20996]
  JAG2 (102981771): protein jagged-2 isoform X5 [K21635]
  FGF23 (102991966): fibroblast growth factor 23 [K22428]
  FGF21 (102973747): fibroblast growth factor 21 isoform X2 [K22429]
  FGF19 (102974372): fibroblast growth factor 19 [K22603]
